# ORUFI01G31370 targets

Organism: Oryza rufipogon
Source: PlantRegMap
Method: promoter scan with the factor's binding motif, no further support

Genes with the motif in their promoter (1342):
ORUFI07G02770, ORUFI03G22880, ORUFI02G25880, ORUFI02G28950, ORUFI12G22660, ORUFI01G14660, ORUFI01G21560, ORUFI11G09040, ORUFI04G06320, ORUFI05G25390, ORUFI04G17140, ORUFI12G05380, ORUFI10G12180, ORUFI04G05400, ORUFI08G04380, ORUFI01G30470, ORUFI03G01070, ORUFI02G29580, ORUFI07G02740, ORUFI03G41820, ORUFI05G10990, ORUFI08G10590, ORUFI04G18280, ORUFI10G09160, ORUFI05G05870,
ORUFI05G23170, ORUFI11G22880, ORUFI06G00870, ORUFI12G03470, ORUFI11G05070, ORUFI01G48240, ORUFI03G05600, ORUFI09G01680, ORUFI02G01110, ORUFI06G11120, ORUFI08G20460, ORUFI08G24410, ORUFI02G19600, ORUFI05G14780, ORUFI02G30950, ORUFI01G36300, ORUFI06G07600, EPlORUG00000000109, ORUFI01G45770, ORUFI01G45270, ORUFI01G22700, ORUFI12G10670, ORUFI03G21350, ORUFI07G11570, ORUFI12G20890,
ORUFI01G13820, ORUFI12G08700, EPlORUG00000002639, EPlORUG00000000328, ORUFI05G25190, ORUFI11G03580, ORUFI01G29100, ORUFI07G09580, ORUFI12G12350, ORUFI09G11590, ORUFI02G36370, ORUFI10G04110, EPlORUG00000000325, ORUFI02G20130, ORUFI10G20760, ORUFI02G35630, ORUFI08G06390, ORUFI02G23960, ORUFI05G09840, ORUFI02G25870, ORUFI07G19930, ORUFI09G21550, ORUFI06G29790, ORUFI05G13570, ORUFI01G45760,
ORUFI05G20080, ORUFI01G17180, ORUFI09G03280, ORUFI08G04590, ORUFI01G05080, ORUFI11G03190, ORUFI07G08870, ORUFI01G05540, ORUFI08G23540, ORUFI02G06150, ORUFI01G19780, ORUFI02G02520, ORUFI02G02120, ORUFI03G03870, ORUFI07G16200, ORUFI06G27160, ORUFI03G00520, ORUFI06G05540, ORUFI11G19260, ORUFI01G33950, ORUFI12G08440, ORUFI03G43660, EPlORUG00000002588, ORUFI01G34030, ORUFI05G12780,
ORUFI11G11060, ORUFI09G18010, ORUFI10G17020, ORUFI01G07160, ORUFI11G21240, ORUFI03G32950, ORUFI07G15900, ORUFI06G00330, ORUFI01G40740, ORUFI11G21520, EPlORUG00000000124, ORUFI06G09430, ORUFI03G23220, ORUFI02G17090, ORUFI03G30580, ORUFI01G31770, ORUFI10G08070, ORUFI01G14200, ORUFI01G47480, EPlORUG00000002579, ORUFI02G21240, ORUFI02G28030, ORUFI02G03890, ORUFI01G23420, ORUFI11G08900,
ORUFI12G20420, ORUFI06G17860, ORUFI11G07970, ORUFI12G16390, ORUFI07G01500, ORUFI08G00420, ORUFI03G27090, ORUFI01G16030, ORUFI04G09950, ORUFI04G20410, ORUFI02G10740, ORUFI09G03650, ORUFI05G03750, ORUFI04G06720, ORUFI03G34200, ORUFI07G06550, ORUFI02G01330, ORUFI10G20350, ORUFI10G10230, ORUFI09G01370, EPlORUG00000000866, ORUFI12G14360, ORUFI01G09690, EPlORUG00000001546, ORUFI12G05520,
ORUFI04G26700, ORUFI02G01270, ORUFI02G22980, EPlORUG00000000322, ORUFI03G24770, ORUFI01G25400, ORUFI01G24400, ORUFI02G34230, ORUFI04G10990, ORUFI12G10940, ORUFI01G21240, EPlORUG00000000314, ORUFI12G18750, ORUFI02G15630, ORUFI04G28390, ORUFI03G30920, ORUFI07G15520, ORUFI03G08900, ORUFI01G33440, ORUFI09G01000, ORUFI02G35550, ORUFI02G28630, ORUFI04G03670, ORUFI08G12610, ORUFI02G00930,
ORUFI02G40040, ORUFI05G18920, EPlORUG00000000156, ORUFI01G36190, ORUFI12G21420, ORUFI01G26720, ORUFI01G07010, ORUFI01G08540, ORUFI03G39810, ORUFI03G07380, EPlORUG00000000332, ORUFI02G23810, ORUFI02G17830, ORUFI03G40350, ORUFI07G14090, ORUFI08G17520, ORUFI11G18770, ORUFI09G14200, ORUFI09G04040, ORUFI08G22670, ORUFI11G01340, ORUFI11G02190, ORUFI05G13940, ORUFI09G21750, ORUFI12G14710,
ORUFI08G16650, ORUFI06G20680, ORUFI08G24450, ORUFI06G21180, ORUFI03G06520, ORUFI12G13090, ORUFI05G06920, EPlORUG00000002430, ORUFI01G23490, ORUFI05G01970, ORUFI08G17750, ORUFI01G06760, ORUFI05G19920, ORUFI02G25890, ORUFI02G13160, ORUFI02G39440, ORUFI05G08720, ORUFI03G00360, ORUFI12G13980, ORUFI07G24970, ORUFI07G04430, ORUFI08G09990, ORUFI03G29340, ORUFI09G14900, ORUFI08G00790,
ORUFI01G10370, ORUFI12G09250, ORUFI03G38550, ORUFI02G17420, ORUFI07G09510, ORUFI04G26510, ORUFI06G29780, ORUFI11G14190, ORUFI11G11140, EPlORUG00000002450, ORUFI01G10850, ORUFI05G04530, ORUFI08G20900, ORUFI08G26400, ORUFI11G08510, ORUFI10G15920, ORUFI06G16870, EPlORUG00000003093, ORUFI10G09510, ORUFI01G01610, ORUFI12G00530, ORUFI05G04360, ORUFI01G10650, ORUFI10G07910, ORUFI03G08200,
ORUFI11G23700, ORUFI01G08040, ORUFI01G00380, ORUFI09G05010, ORUFI01G47430, ORUFI12G14200, EPlORUG00000000330, ORUFI01G13140, ORUFI02G16320, ORUFI03G37560, ORUFI09G00320, ORUFI07G17150, ORUFI08G23980, ORUFI04G12880, ORUFI03G10080, ORUFI02G12620, ORUFI03G40260, ORUFI02G01520, ORUFI06G04890, ORUFI02G14290, ORUFI02G11230, ORUFI03G22690, ORUFI05G20370, ORUFI02G03430, ORUFI05G20710,
ORUFI04G14400, ORUFI07G22360, ORUFI08G11470, ORUFI09G20270, ORUFI06G19680, ORUFI03G17690, ORUFI01G10470, ORUFI04G32590, ORUFI02G13970, ORUFI07G00880, ORUFI01G48820, ORUFI01G12990, ORUFI04G26260, ORUFI02G17230, ORUFI01G01960, ORUFI10G07110, EPlORUG00000000316, ORUFI02G08840, ORUFI06G08800, ORUFI08G11390, ORUFI09G09210, ORUFI01G20910, ORUFI08G10200, ORUFI03G31670, ORUFI08G16620,
EPlORUG00000000147, ORUFI09G12280, ORUFI06G19670, ORUFI08G07900, ORUFI08G26680, ORUFI12G03180, ORUFI09G21510, ORUFI05G14870, ORUFI01G26580, ORUFI01G01970, ORUFI07G00760, ORUFI02G18050, ORUFI11G12690, ORUFI02G26230, ORUFI08G12450, ORUFI04G10940, ORUFI07G13890, ORUFI04G24470, ORUFI02G01100, ORUFI06G27280, ORUFI12G05040, ORUFI07G02620, ORUFI05G25050, ORUFI07G04060, ORUFI01G20890,
ORUFI04G06160, ORUFI03G17570, ORUFI03G25180, ORUFI10G05840, ORUFI03G18960, ORUFI07G00140, ORUFI11G00460, ORUFI06G09890, ORUFI02G08110, ORUFI11G01530, ORUFI03G35450, ORUFI12G19120, ORUFI01G41340, ORUFI05G30080, ORUFI03G37430, ORUFI02G18670, ORUFI05G11550, ORUFI11G08770, ORUFI07G07560, ORUFI03G24200, EPlORUG00000000317, ORUFI08G02280, ORUFI11G03740, ORUFI02G07430, ORUFI01G47980,
ORUFI03G15340, ORUFI11G03690, EPlORUG00000000529, ORUFI05G16210, ORUFI07G17160, ORUFI01G06640, ORUFI02G34860, ORUFI03G42370, ORUFI02G31490, ORUFI12G00520, ORUFI03G18020, ORUFI08G02050, ORUFI04G25050, ORUFI01G22590, ORUFI01G11850, ORUFI05G08090, ORUFI01G01410, ORUFI06G02950, ORUFI04G26150, ORUFI02G13870, ORUFI01G15170, EPlORUG00000002715, ORUFI04G17580, ORUFI02G15460, ORUFI07G06680,
ORUFI11G00590, ORUFI10G00340, ORUFI09G02330, ORUFI06G01750, ORUFI10G01610, ORUFI12G02350, ORUFI09G18040, ORUFI04G20630, ORUFI02G01560, ORUFI12G00920, ORUFI05G07020, ORUFI11G13830, ORUFI12G13580, ORUFI09G01440, ORUFI02G03880, ORUFI07G01030, ORUFI11G07270, ORUFI11G14360, ORUFI08G23860, ORUFI01G16930, ORUFI11G00960, ORUFI08G16750, ORUFI01G24200, ORUFI09G20600, ORUFI01G25460,
ORUFI08G01250, ORUFI01G47900, ORUFI07G18600, ORUFI02G03510, ORUFI03G31190, ORUFI10G05490, ORUFI07G02870, ORUFI02G14700, ORUFI03G27230, ORUFI09G15280, ORUFI10G19950, ORUFI01G06610, ORUFI09G21490, ORUFI08G23800, ORUFI12G00070, ORUFI01G45620, ORUFI07G03730, ORUFI07G06540, ORUFI06G21340, ORUFI03G35710, ORUFI09G01660, ORUFI06G22160, ORUFI02G37380, ORUFI04G05270, ORUFI07G03020,
ORUFI01G08550, ORUFI09G17850, ORUFI07G09650, ORUFI02G40120, ORUFI02G00270, ORUFI10G06150, ORUFI11G07110, ORUFI06G03740, ORUFI02G13050, ORUFI12G11470, EPlORUG00000003057, ORUFI12G03820, ORUFI05G03880, ORUFI08G16730, ORUFI01G00930, ORUFI05G09330, ORUFI08G16110, ORUFI06G04790, ORUFI08G13690, ORUFI08G06680, ORUFI08G17090, ORUFI07G23250, ORUFI05G06050, ORUFI08G10370, ORUFI05G00080,
ORUFI07G19160, ORUFI12G02100, ORUFI06G22410, ORUFI08G05040, ORUFI03G13330, ORUFI10G20890, ORUFI01G11400, ORUFI02G39240, ORUFI06G11090, ORUFI04G14710, ORUFI08G24360, ORUFI07G04790, ORUFI11G14680, ORUFI01G31280, ORUFI10G09490, ORUFI05G18170, ORUFI06G13600, ORUFI03G25190, ORUFI02G17800, ORUFI05G02830, ORUFI11G12740, ORUFI08G24210, ORUFI10G19300, ORUFI02G00260, ORUFI07G20990,
ORUFI01G17790, ORUFI07G02580, ORUFI02G12420, ORUFI12G05790, ORUFI07G17480, ORUFI08G21120, ORUFI12G01610, ORUFI03G07390, ORUFI02G34270, ORUFI10G05160, ORUFI10G05870, ORUFI07G13250, EPlORUG00000001650, ORUFI06G24140, ORUFI05G24920, ORUFI12G21780, ORUFI01G01320, ORUFI01G40090, ORUFI10G19420, ORUFI01G00830, ORUFI05G25800, ORUFI04G25300, ORUFI02G11110, ORUFI03G12470, ORUFI11G02760,
ORUFI02G05850, ORUFI02G19130, ORUFI03G30020, ORUFI02G05980, ORUFI05G09290, ORUFI06G22030, ORUFI07G03990, ORUFI03G29800, ORUFI12G07250, ORUFI01G17280, ORUFI12G22600, ORUFI09G15160, ORUFI02G02400, ORUFI06G01640, ORUFI12G21390, ORUFI11G25440, ORUFI03G17150, ORUFI04G04840, ORUFI07G04930, ORUFI05G17540, ORUFI10G09750, ORUFI06G14730, EPlORUG00000000312, ORUFI01G36030, ORUFI02G11900,
ORUFI03G10620, ORUFI02G15970, ORUFI12G15080, ORUFI03G24980, ORUFI06G02660, ORUFI07G09570, ORUFI02G10910, EPlORUG00000000315, ORUFI04G04620, ORUFI01G23320, ORUFI03G05610, ORUFI02G14850, ORUFI02G38260, ORUFI02G34540, ORUFI07G18040, EPlORUG00000000126, ORUFI01G17830, ORUFI05G06030, ORUFI01G24610, ORUFI08G07700, ORUFI02G27340, ORUFI01G09200, ORUFI01G45700, ORUFI05G26910, ORUFI07G02800,
ORUFI02G08470, ORUFI04G02100, ORUFI02G24610, ORUFI11G11600, ORUFI07G18560, ORUFI02G39530, ORUFI09G19620, ORUFI07G27060, ORUFI03G06210, ORUFI02G28430, ORUFI09G07750, ORUFI08G20560, ORUFI01G31140, ORUFI02G13510, ORUFI08G26010, ORUFI02G11310, ORUFI10G04390, ORUFI11G06470, ORUFI10G01890, ORUFI05G09580, ORUFI05G05670, ORUFI05G15280, ORUFI12G06670, EPlORUG00000000342, ORUFI04G20740,
ORUFI07G02600, ORUFI12G01330, ORUFI02G11120, ORUFI01G34950, ORUFI11G08140, ORUFI11G16700, EPlORUG00000000310, ORUFI03G26180, ORUFI11G15890, ORUFI05G15080, ORUFI01G20120, ORUFI04G08190, ORUFI07G10730, ORUFI04G28790, ORUFI01G39360, ORUFI03G14900, ORUFI05G06610, ORUFI12G18880, ORUFI09G09640, ORUFI12G20880, ORUFI04G04030, ORUFI01G45730, ORUFI12G11830, ORUFI01G18890, ORUFI01G01450,
ORUFI07G28370, ORUFI03G06810, ORUFI02G19970, ORUFI01G13340, ORUFI02G28670, ORUFI02G00170, ORUFI11G24470, ORUFI01G22140, ORUFI05G25060, ORUFI09G11120, ORUFI10G06330, ORUFI03G36130, ORUFI05G28720, EPlORUG00000000318, ORUFI01G35360, ORUFI12G00030, ORUFI07G06300, ORUFI04G02490, EPlORUG00000003191, ORUFI02G38890, ORUFI03G30860, ORUFI11G00950, ORUFI09G12190, ORUFI05G27630, ORUFI01G09340,
ORUFI03G14260, ORUFI12G05530, ORUFI06G02790, ORUFI03G36710, ORUFI09G11000, ORUFI01G41850, ORUFI01G09110, ORUFI12G09480, ORUFI06G04780, ORUFI01G47870, ORUFI08G02080, ORUFI02G38200, ORUFI04G26600, EPlORUG00000000331, ORUFI08G05560, ORUFI11G06980, ORUFI09G21680, ORUFI07G05820, ORUFI02G25280, ORUFI12G06780, ORUFI02G07090, ORUFI01G33640, ORUFI05G08480, ORUFI12G20030, ORUFI05G09900,
ORUFI04G11680, ORUFI06G29200, ORUFI06G17260, ORUFI07G24900, ORUFI04G16970, ORUFI03G21100, ORUFI10G03830, ORUFI02G06030, ORUFI11G06550, ORUFI09G19330, ORUFI08G18010, ORUFI01G22080, ORUFI02G08100, ORUFI01G48590, ORUFI03G10300, ORUFI05G24570, ORUFI03G25530, ORUFI02G07770, ORUFI11G11230, ORUFI09G01510, ORUFI09G13480, ORUFI07G14720, ORUFI08G16720, ORUFI03G19930, ORUFI08G16850,
ORUFI12G09790, ORUFI01G21230, ORUFI05G24240, ORUFI04G19420, ORUFI05G18180, ORUFI08G16740, ORUFI09G12340, ORUFI02G19520, ORUFI08G24460, ORUFI06G27170, ORUFI07G25390, ORUFI07G23200, ORUFI07G23190, ORUFI11G12860, ORUFI09G00760, ORUFI02G18240, ORUFI08G02770, ORUFI01G11410, ORUFI07G10470, ORUFI04G23560, ORUFI01G13330, ORUFI04G29780, ORUFI01G45720, ORUFI10G13650, ORUFI04G17190,
ORUFI02G39450, ORUFI03G03820, ORUFI01G15180, ORUFI02G10640, ORUFI11G14810, ORUFI03G37810, ORUFI06G21320, ORUFI12G16790, ORUFI06G21490, ORUFI02G32090, EPlORUG00000000301, ORUFI08G19350, ORUFI04G06710, ORUFI08G19360, ORUFI08G02810, ORUFI07G22120, ORUFI03G29220, ORUFI08G05470, ORUFI06G23450, ORUFI05G25280, ORUFI06G04310, ORUFI07G20710, ORUFI03G41120, ORUFI05G23700, ORUFI09G17160,
ORUFI03G31080, ORUFI08G09900, ORUFI05G26950, ORUFI01G00410, ORUFI04G14620, ORUFI03G43550, ORUFI01G37980, ORUFI03G25510, ORUFI10G13350, ORUFI03G38930, ORUFI05G08010, ORUFI05G13490, ORUFI03G11730, ORUFI12G00580, ORUFI10G10220, ORUFI03G14810, ORUFI05G14260, ORUFI02G01580, ORUFI06G25530, EPlORUG00000001401, ORUFI07G00590, ORUFI01G20260, ORUFI03G32180, ORUFI01G09230, ORUFI06G24080,
ORUFI06G03280, ORUFI11G21230, ORUFI07G22310, ORUFI06G00640, ORUFI11G08590, EPlORUG00000002452, ORUFI02G37440, ORUFI04G03230, ORUFI02G02980, ORUFI05G18160, ORUFI06G26180, ORUFI05G00480, ORUFI08G09380, ORUFI12G09770, ORUFI12G15690, ORUFI11G09000, ORUFI03G18100, ORUFI10G19920, ORUFI07G10260, ORUFI12G11350, ORUFI10G01460, ORUFI12G07460, ORUFI01G09680, ORUFI04G08350, ORUFI07G20440,
ORUFI09G10560, ORUFI03G09020, ORUFI06G27740, ORUFI06G15750, ORUFI12G09120, ORUFI11G00780, ORUFI06G12610, ORUFI12G01970, ORUFI11G15070, ORUFI05G10240, ORUFI08G03870, ORUFI02G35080, ORUFI01G49150, EPlORUG00000002312, ORUFI03G09040, ORUFI01G27180, ORUFI05G21570, ORUFI05G01340, ORUFI07G15030, ORUFI09G04720, ORUFI08G18180, ORUFI05G03830, ORUFI07G14260, ORUFI02G14810, ORUFI05G29730,
ORUFI11G09050, ORUFI01G43300, ORUFI09G05210, ORUFI03G40780, ORUFI07G12940, ORUFI11G25110, ORUFI08G13930, ORUFI04G15080, ORUFI08G16700, ORUFI04G26450, ORUFI01G43310, ORUFI03G14410, ORUFI03G41650, EPlORUG00000000306, ORUFI01G27340, ORUFI05G05810, ORUFI07G15000, ORUFI12G10910, ORUFI01G18080, ORUFI01G02810, ORUFI12G17170, ORUFI04G18060, ORUFI02G17060, ORUFI09G13370, ORUFI04G31220,
ORUFI08G15060, ORUFI09G21860, ORUFI08G05930, ORUFI02G18900, ORUFI03G15680, ORUFI01G18210, ORUFI07G08880, ORUFI04G22450, ORUFI07G25490, ORUFI03G03520, ORUFI11G13320, ORUFI03G19840, ORUFI03G35700, ORUFI09G12720, ORUFI05G09240, ORUFI01G43730, ORUFI10G19560, ORUFI02G12360, ORUFI04G04560, ORUFI05G04830, ORUFI02G36640, ORUFI01G18810, ORUFI03G41740, ORUFI11G14920, ORUFI08G17020,
ORUFI04G10070, ORUFI07G15460, ORUFI08G21190, ORUFI02G08590, ORUFI01G29660, ORUFI10G17080, ORUFI10G17170, ORUFI08G23750, ORUFI11G16730, ORUFI07G02140, ORUFI02G39200, ORUFI02G17950, ORUFI01G39650, ORUFI06G21010, ORUFI03G20660, ORUFI11G04410, ORUFI04G12110, ORUFI03G05620, EPlORUG00000000060, ORUFI08G10950, ORUFI07G00370, ORUFI02G20330, ORUFI07G07480, ORUFI11G21150, ORUFI02G17970,
ORUFI04G06690, ORUFI05G14080, ORUFI10G03740, ORUFI02G03360, ORUFI11G00440, ORUFI04G10920, ORUFI05G10490, ORUFI07G23700, ORUFI07G13730, ORUFI01G30370, ORUFI07G25380, ORUFI03G42060, EPlORUG00000003094, ORUFI03G41530, ORUFI05G19630, ORUFI06G24500, ORUFI05G00600, ORUFI12G22230, ORUFI03G38590, ORUFI12G18670, ORUFI07G19550, ORUFI11G08910, ORUFI10G15690, ORUFI04G11010, ORUFI06G30090,
ORUFI07G00750, ORUFI09G11900, ORUFI06G26070, ORUFI01G05280, EPlORUG00000001047, ORUFI12G11910, ORUFI01G00360, ORUFI01G45590, ORUFI07G02020, ORUFI08G00620, ORUFI03G05800, ORUFI02G28020, ORUFI12G03190, ORUFI03G30840, ORUFI07G00110, ORUFI02G25210, EPlORUG00000002420, ORUFI02G12160, ORUFI04G29990, ORUFI07G22720, ORUFI05G15040, ORUFI04G10870, ORUFI05G04960, ORUFI11G25160, ORUFI07G15730,
EPlORUG00000001514, ORUFI08G03780, ORUFI09G18500, ORUFI01G21500, ORUFI03G22670, ORUFI11G16490, ORUFI07G18580, ORUFI08G22660, ORUFI01G16140, ORUFI12G06520, ORUFI01G35800, ORUFI02G09220, ORUFI08G00450, ORUFI05G30090, ORUFI03G00970, EPlORUG00000002727, ORUFI03G19500, ORUFI04G05960, ORUFI03G18470, ORUFI07G01050, ORUFI02G08430, ORUFI05G26270, ORUFI09G13440, ORUFI07G06040, ORUFI11G24940,
ORUFI08G20880, ORUFI06G27460, ORUFI10G14520, ORUFI03G29470, ORUFI01G49380, ORUFI06G00220, ORUFI03G36720, ORUFI01G05700, ORUFI07G08640, ORUFI05G03920, ORUFI04G28710, ORUFI10G03720, ORUFI03G37010, ORUFI04G03560, ORUFI03G43160, ORUFI02G13200, ORUFI07G12180, ORUFI08G19370, ORUFI07G24960, ORUFI08G14620, ORUFI01G22530, ORUFI08G11340, ORUFI12G10470, ORUFI03G43360, ORUFI04G23190,
ORUFI03G21300, ORUFI05G22930, ORUFI11G21680, ORUFI02G12150, ORUFI03G28660, ORUFI01G14820, ORUFI03G38770, ORUFI08G15120, ORUFI09G07840, ORUFI07G28000, ORUFI06G16550, ORUFI03G33770, ORUFI02G28980, ORUFI11G12650, ORUFI02G12610, ORUFI02G33920, ORUFI07G08600, ORUFI11G21260, ORUFI07G04370, ORUFI02G33980, ORUFI07G04020, ORUFI08G22750, ORUFI12G14140, ORUFI01G32320, ORUFI04G11810,
ORUFI06G11370, ORUFI08G11020, ORUFI08G21550, ORUFI06G00610, ORUFI08G09060, ORUFI08G08800, ORUFI01G02640, ORUFI07G09540, ORUFI02G12230, ORUFI07G22440, ORUFI06G16920, ORUFI03G38430, ORUFI12G20900, ORUFI01G12950, ORUFI03G25780, ORUFI04G11180, ORUFI02G09260, ORUFI06G28170, ORUFI03G29640, ORUFI02G04900, ORUFI07G05810, ORUFI02G34470, ORUFI01G43190, ORUFI03G11070, ORUFI07G24980,
ORUFI07G01620, ORUFI07G21610, ORUFI03G25870, ORUFI01G45280, ORUFI04G27630, ORUFI06G29480, ORUFI06G30330, ORUFI05G24410, ORUFI11G10510, ORUFI02G11580, ORUFI07G21440, ORUFI09G04280, ORUFI08G17330, ORUFI06G11850, EPlORUG00000001560, ORUFI10G08020, ORUFI04G17410, ORUFI12G04480, ORUFI01G14320, ORUFI09G11270, ORUFI04G30150, ORUFI01G27960, ORUFI03G29000, ORUFI02G39170, ORUFI05G26340,
ORUFI09G17610, ORUFI05G14280, ORUFI11G07000, ORUFI04G06610, ORUFI01G44170, ORUFI02G05120, ORUFI08G01470, ORUFI08G10060, ORUFI01G32120, ORUFI06G25340, ORUFI07G17670, ORUFI06G17810, ORUFI06G27450, ORUFI08G05680, ORUFI12G18000, ORUFI02G12920, ORUFI01G11380, ORUFI06G11100, ORUFI09G12970, ORUFI02G15580, ORUFI02G36470, ORUFI08G24830, ORUFI05G28480, ORUFI03G19410, ORUFI08G08370,
ORUFI12G20680, ORUFI05G13580, ORUFI10G17670, EPlORUG00000001145, ORUFI04G10770, EPlORUG00000000674, ORUFI06G06020, ORUFI05G17700, ORUFI04G32670, EPlORUG00000001580, ORUFI06G25890, ORUFI03G25920, ORUFI12G20280, ORUFI08G26310, ORUFI01G38170, ORUFI06G03410, ORUFI01G21000, ORUFI04G21450, ORUFI11G09940, ORUFI06G14190, EPlORUG00000002449, ORUFI06G28380, ORUFI03G12760, ORUFI01G28680, ORUFI08G10520,
ORUFI01G18390, ORUFI02G34100, ORUFI01G44240, ORUFI07G02190, ORUFI08G18640, ORUFI02G26670, ORUFI03G14820, ORUFI01G11040, ORUFI06G24340, ORUFI02G14330, EPlORUG00000000321, ORUFI12G15180, ORUFI04G01540, ORUFI10G01300, EPlORUG00000000675, EPlORUG00000001438, ORUFI06G04960, ORUFI04G26250, ORUFI08G21770, EPlORUG00000000539, ORUFI01G43810, ORUFI01G26010, ORUFI08G20980, ORUFI06G20150, ORUFI12G14370,
ORUFI03G17700, ORUFI01G05990, ORUFI03G38780, ORUFI09G07630, ORUFI04G30850, ORUFI05G28520, EPlORUG00000001034, ORUFI02G18590, ORUFI11G12060, ORUFI06G08860, ORUFI04G19250, ORUFI07G08980, ORUFI08G19290, ORUFI01G05740, ORUFI12G13020, ORUFI02G28930, ORUFI09G03000, ORUFI01G00120, ORUFI04G15320, ORUFI01G35450, ORUFI04G14760, ORUFI03G40770, ORUFI07G00980, ORUFI09G21690, ORUFI10G01090,
ORUFI03G28960, ORUFI12G19340, ORUFI08G06430, EPlORUG00000000019, ORUFI08G01380, ORUFI02G29790, ORUFI05G21060, ORUFI01G09370, ORUFI11G05970, ORUFI10G03870, ORUFI08G15840, ORUFI05G06520, ORUFI12G18370, ORUFI06G02130, ORUFI01G01810, ORUFI02G20490, EPlORUG00000000064, ORUFI05G14770, ORUFI04G13380, ORUFI02G28710, ORUFI01G45350, ORUFI08G17740, ORUFI09G07390, ORUFI04G05410, ORUFI05G12170,
ORUFI12G16090, ORUFI06G16880, ORUFI11G12680, ORUFI07G18610, ORUFI06G28270, ORUFI08G01040, EPlORUG00000002894, ORUFI01G09060, ORUFI02G09320, ORUFI04G14150, ORUFI05G04090, ORUFI12G08000, ORUFI03G03660, ORUFI02G33810, ORUFI07G04420, ORUFI06G02780, ORUFI02G32540, EPlORUG00000000908, ORUFI07G02320, ORUFI01G34390, ORUFI07G07960, ORUFI01G21410, ORUFI12G18770, ORUFI08G16480, ORUFI04G31210,
ORUFI12G13990, ORUFI08G10290, ORUFI01G41980, ORUFI01G10920, ORUFI03G20440, ORUFI07G10460, EPlORUG00000001352, ORUFI05G26870, ORUFI01G22730, EPlORUG00000001397, ORUFI03G27340, ORUFI05G29320, ORUFI12G03830, ORUFI08G21620, ORUFI03G09800, ORUFI01G35110, ORUFI01G24530, EPlORUG00000000125, ORUFI12G12660, ORUFI05G20720, ORUFI04G32440, ORUFI02G29070, ORUFI07G13310, ORUFI11G13970, ORUFI12G19430,
ORUFI01G06920, ORUFI12G02570, ORUFI11G03730, ORUFI01G11050, ORUFI05G29080, ORUFI02G03290, ORUFI01G12410, ORUFI11G11190, ORUFI07G05300, EPlORUG00000002572, ORUFI12G09540, ORUFI09G02300, ORUFI01G25560, ORUFI04G28370, ORUFI08G08530, ORUFI05G24320, ORUFI10G06920, ORUFI05G18070, ORUFI01G15660, ORUFI02G09300, EPlORUG00000000309, ORUFI04G06310, ORUFI01G17740, ORUFI08G21060, ORUFI10G07300,
ORUFI06G26750, ORUFI02G07080, ORUFI05G10090, ORUFI02G17850, ORUFI06G12480, ORUFI09G00220, ORUFI06G03290, ORUFI04G29620, ORUFI09G00610, ORUFI05G02100, ORUFI07G16180, ORUFI10G10060, ORUFI08G07840, ORUFI01G18780, ORUFI03G24910, ORUFI01G19890, ORUFI11G24250, ORUFI03G41610, ORUFI03G24260, ORUFI01G35220, ORUFI02G23390, ORUFI12G18070, ORUFI03G07850, ORUFI04G24140, ORUFI04G06680,
ORUFI02G11130, ORUFI05G00170, ORUFI02G26490, ORUFI06G11430, ORUFI12G10510, ORUFI07G00670, ORUFI03G35840, ORUFI08G24220, ORUFI05G22970, ORUFI03G40150, ORUFI10G14920, ORUFI06G13480, ORUFI03G35990, EPlORUG00000002614, ORUFI03G19800, ORUFI02G23630, ORUFI11G16550, ORUFI06G16970, ORUFI12G14390, ORUFI03G23540, ORUFI06G06190, ORUFI03G42220, ORUFI04G07870, ORUFI01G45080, ORUFI09G21060,
ORUFI08G22500, ORUFI02G12170, ORUFI08G22550, ORUFI06G00340, ORUFI11G02750, ORUFI03G35560, ORUFI05G30140, ORUFI03G27130, ORUFI12G00760, ORUFI02G32520, ORUFI03G28120, ORUFI06G29510, ORUFI05G01650, ORUFI07G08320, ORUFI01G16660, ORUFI09G00200, ORUFI08G07310, ORUFI03G41850, ORUFI03G33540, ORUFI09G04290, ORUFI02G39640, ORUFI02G37450, ORUFI03G38200, ORUFI07G11550, ORUFI01G11490,
ORUFI04G11110, ORUFI07G16380, ORUFI08G01360, ORUFI08G08450, ORUFI09G09560, ORUFI12G22610, EPlORUG00000003025, ORUFI07G04800, ORUFI09G17960, ORUFI06G11110, ORUFI02G15350, ORUFI12G12540, ORUFI02G18040, ORUFI08G09670, ORUFI06G16080, ORUFI01G31300, EPlORUG00000001071
